EMBL GEMs Microvirga flocculans ATCC BAA 817: Histidine metabolism
Organism: Microvirga flocculans ATCC BAA 817
16 reactions and 19 genes.
The model file names no subsystems; reactions are grouped by the subsystem or pathway that their identifiers have in BiGG, VMH, KEGG or MetaCyc, so a group may be only a fragment of its pathway.

1. Phosphoribosylpyrophosphate synthetase, EC 2.7.6.1
   ATP + Alpha-D-Ribose 5-phosphate <-> AMP + H+ + 5-Phospho-alpha-D-ribose 1-diphosphate  (cytosol)
   Genes: WP_027314913.1 or WP_084020884.1

2. ATP phosphoribosyltransferase, EC 2.4.2.17
   ATP + 5-Phospho-alpha-D-ribose 1-diphosphate -> Diphosphate + 1-(5-Phosphoribosyl)-ATP  (cytosol)
   Genes: WP_027315342.1

3. Phosphoribosyl-ATP pyrophosphatase, EC 3.6.1.31
   H2O + 1-(5-Phosphoribosyl)-ATP -> H+ + Diphosphate + 1-(5-Phosphoribosyl)-AMP  (cytosol)
   Genes: WP_027314355.1 or WP_027315468.1

4. Phosphoribosyl-AMP cyclohydrolase, EC 3.5.4.19
   H2O + 1-(5-Phosphoribosyl)-AMP -> 1-(5-Phosphoribosyl)-5-[(5-phosphoribosylamino)methylideneamino]imidazole-4-carboxamide  (cytosol)
   Genes: WP_027314355.1 or WP_027315468.1

5. 1-(5-phosphoribosyl)-5-[(5-phosphoribosylamino)methylideneamino)imidazole-4-carboxamide isomerase, EC 5.3.1.16
   1-(5-Phosphoribosyl)-5-[(5-phosphoribosylamino)methylideneamino]imidazole-4-carboxamide <-> 5-[(5-phospho-1-deoxyribulos-1-ylamino)methylideneamino]-1-(5-phosphoribosyl)imidazole-4-carboxamide  (cytosol)
   Genes: WP_027314358.1

6. Imidazole-glycerol-3-phosphate synthase, EC 4.1.3.-
   L-Glutamine + 5-[(5-phospho-1-deoxyribulos-1-ylamino)methylideneamino]-1-(5-phosphoribosyl)imidazole-4-carboxamide -> 5-Amino-1-(5-Phospho-D-ribosyl)imidazole-4-carboxamide + D-erythro-1-(Imidazol-4-yl)glycerol 3-phosphate + L-Glutamate + H+  (cytosol)
   Genes: WP_027314357.1 and WP_027314359.1

7. Imidazoleglycerol-phosphate dehydratase, EC 4.2.1.19
   D-erythro-1-(Imidazol-4-yl)glycerol 3-phosphate -> H2O + 3-(Imidazol-4-yl)-2-oxopropyl phosphate  (cytosol)
   Genes: WP_027314361.1

8. Histidinol-phosphate transaminase, EC 2.6.1.9
   L-Glutamate + 3-(Imidazol-4-yl)-2-oxopropyl phosphate -> 2-Oxoglutarate + L-Histidinol phosphate  (cytosol)
   Genes: WP_027316214.1

9. Histidinol-phosphatase, EC 3.1.3.15
   H2O + L-Histidinol phosphate -> L-Histidinol + Phosphate  (cytosol)
   Genes: WP_027316465.1

10. Histidinol dehydrogenase, EC 1.1.1.23
   H2O + L-Histidinol + 2 NAD+ -> 3 H+ + L-Histidine + 2 NADH  (cytosol)
   Genes: WP_027315393.1

11. Histidase r, EC 4.3.1.3
   L-Histidine -> Ammonium + Urocanate  (cytosol)
   Genes: WP_027314558.1 or WP_027317386.1 or WP_035458495.1

12. Urocanase, EC 4.2.1.49
   H2O + Urocanate -> 4-Imidazolone-5-propanoate  (cytosol)
   Genes: WP_027317384.1

13. Imidazolonepropionase, EC 3.5.2.7
   H2O + 4-Imidazolone-5-propanoate -> H+ + N-Formimidoyl-L-glutamate  (cytosol)
   Genes: WP_027317387.1

14. Formimidoylglutamase, EC 3.5.3.8
   H+ + H2O + N-Formimidoyl-L-glutamate -> L-Glutamate + Formamide  (cytosol)

15. FORGLUIH, EC 3.5.3.13
   2 H+ + H2O + N-Formimidoyl-L-glutamate -> Ammonia + N-Formyl-L-glutamate  (cytosol)
   Genes: WP_027317388.1

16. N-Formyl-L-glutamate amidohydrolase, EC 3.5.1.68
   H2O + N-Formyl-L-glutamate -> Formate + L-Glutamate + 2 H+  (cytosol)
   Genes: WP_027317385.1